NAD(+) biosynthesis in Chloroherpeton thalassium ATCC 35110

Class: Cofactor biosynthesis. Proteins placed by automatic annotation (unreviewed entries).

Sub-pathway: NAD(+) from deamido-NAD(+) (ammonia route)
Step 1 of 1: NAD(+) synthase (EC 6.3.1.5). Genes: nadE (Ctha_1765, B3QTC3)
  deamido-NAD(+) + NH4(+) + ATP = AMP + diphosphate + NAD(+) + H(+) [RHEA:21188]

Sub-pathway: iminoaspartate from L-aspartate (oxidase route)
Step 1 of 1: L-aspartate oxidase (EC 1.4.3.16). Genes: Ctha_0213 (B3QTD8)
  L-aspartate + O2 = iminosuccinate + H2O2 [RHEA:25876]

Sub-pathway: nicotinate D-ribonucleotide from quinolinate
Step 1 of 1: nicotinate-nucleotide diphosphorylase (carboxylating) (EC 2.4.2.19). Genes: Ctha_0255 (B3QTI0)
  nicotinate beta-D-ribonucleotide + CO2 + diphosphate = quinolinate + 5-phospho-alpha-D-ribose 1-diphosphate + 2 H(+) [RHEA:12733]
